Redox homeostasis > thiol-based redox regulation > thioredoxin reductase activities > NADPH-dependent thioredoxin reductase
Fragaria vesca, MapMan bin assignment (PLAZA 5.0)

Identifier: 10.4.1.1
Parent bin: Redox homeostasis > thiol-based redox regulation > thioredoxin reductase activities

Genes assigned to this bin (2):
- FvH4_1g09960
- FvH4_6g24270
